Pathway: Folate biosynthesis - Bombyx mandarina (wild silkworm)
KEGG pathway bman00790
Organism: Bombyx mandarina (wild silkworm) (Eukaryotes > Animals > Insects > Lepidoptera)
Genes are placed on KEGG's reference pathway by orthology. The organism may not use every step.
Class: Metabolism > Metabolism of cofactors and vitamins

[Tetrahydrobiopterin biosynthesis, GTP => BH4 (module M00842, complete in this genome)]
1. GTP => Formamidopyrimidine nucleoside triphosphate. GTP + H2O <=> Formamidopyrimidine nucleoside triphosphate (R00428, EC 3.5.4.16). Catalysed by GTP cyclohydrolase IA: Pu (114248290).
2. Formamidopyrimidine nucleoside triphosphate => 2,5-Diaminopyrimidine nucleoside triphosphate. Formamidopyrimidine nucleoside triphosphate + H2O <=> 2,5-Diaminopyrimidine nucleoside triphosphate + Formate (R05046, EC 3.5.4.16). Catalysed by GTP cyclohydrolase IA: Pu.
3. 2,5-Diaminopyrimidine nucleoside triphosphate <=> 2,5-Diamino-6-(5'-triphosphoryl-3',4'-trihydroxy-2'-oxopentyl)-amino-4-oxopyrimidine (R05048, EC 3.5.4.16). Catalysed by GTP cyclohydrolase IA: Pu.
4. 2,5-Diamino-6-(5'-triphosphoryl-3',4'-trihydroxy-2'-oxopentyl)-amino-4-oxopyrimidine => 7,8-Dihydroneopterin 3'-triphosphate. 7,8-Dihydroneopterin 3'-triphosphate + H2O <=> 2,5-Diamino-6-(5'-triphosphoryl-3',4'-trihydroxy-2'-oxopentyl)-amino-4-oxopyrimidine (R04639, EC 3.5.4.16). Catalysed by GTP cyclohydrolase IA: Pu.
5. 7,8-Dihydroneopterin 3'-triphosphate => 6-Pyruvoyltetrahydropterin. 7,8-Dihydroneopterin 3'-triphosphate <=> 6-Pyruvoyltetrahydropterin + Triphosphate (R04286, EC 4.2.3.12). Catalysed by 6-pyruvoyltetrahydropterin/6-carboxytetrahydropterin synthase: purple (114246259).
6. 6-Pyruvoyltetrahydropterin => Tetrahydrobiopterin. Tetrahydrobiopterin + 2 NADP+ <=> 6-Pyruvoyltetrahydropterin + 2 NADPH + 2 H+ (R08208, EC 1.1.1.153). Catalysed by sepiapterin reductase: 114242383.

[Molybdenum cofactor biosynthesis, GTP => molybdenum cofactor (module M00880, complete in this genome)]
1. GTP => (8S)-3',8-Cyclo-7,8-dihydroguanosine 5'-triphosphate. GTP + S-Adenosyl-L-methionine + Reduced acceptor <=> (8S)-3',8-Cyclo-7,8-dihydroguanosine 5'-triphosphate + 5'-Deoxyadenosine + L-Methionine + Acceptor (R09394, EC 4.1.99.22). Catalysed by GTP 3',8-cyclase / cyclic pyranopterin monophosphate synthase: Mocs1 (114251978).
2. (8S)-3',8-Cyclo-7,8-dihydroguanosine 5'-triphosphate => Precursor Z. (8S)-3',8-Cyclo-7,8-dihydroguanosine 5'-triphosphate + H2O <=> Precursor Z + Diphosphate (R11372, EC 4.6.1.17). Catalysed by GTP 3',8-cyclase / cyclic pyranopterin monophosphate synthase: Mocs1.
3. Precursor Z => Molybdopterin. Precursor Z + 2 Thiocarboxy-[sulfur-carrier protein] <=> Molybdopterin + 2 Sulfur-carrier protein (R09395, EC 2.8.1.12). Catalysed by molybdopterin synthase catalytic subunit: Mocs2B (114251207).
4. Molybdopterin => Adenylated molybdopterin. ATP + Molybdopterin <=> Diphosphate + Adenylated molybdopterin (R09726, EC 2.7.7.75). Catalysed by gephyrin: cin (114246816).
5. Adenylated molybdopterin => Molybdoenzyme molybdenum cofactor. Adenylated molybdopterin + Molybdate <=> Molybdoenzyme molybdenum cofactor + AMP + H2O (R09735, EC 2.10.1.1). Catalysed by gephyrin: cin.

[Tetrahydrofolate biosynthesis, GTP => THF (module M00126, partly present)]
1. GTP => Formamidopyrimidine nucleoside triphosphate. Reaction R00428 (Pu), as in step 1 of module M00842.
2. Formamidopyrimidine nucleoside triphosphate => 2,5-Diaminopyrimidine nucleoside triphosphate. Reaction R05046 (Pu), as in step 2 of module M00842.
3. 2,5-Diaminopyrimidine nucleoside triphosphate => 2,5-Diamino-6-(5'-triphosphoryl-3',4'-trihydroxy-2'-oxopentyl)-amino-4-oxopyrimidine. Reaction R05048 (Pu), as in step 3 of module M00842.
4. 2,5-Diamino-6-(5'-triphosphoryl-3',4'-trihydroxy-2'-oxopentyl)-amino-4-oxopyrimidine => 7,8-Dihydroneopterin 3'-triphosphate. Reaction R04639 (Pu), as in step 4 of module M00842.
5. 7,8-Dihydroneopterin 3'-triphosphate => Dihydroneopterin phosphate. Reaction R04638. No gene is listed for this step.
6. Dihydroneopterin phosphate => 7,8-Dihydroneopterin. Reaction R04621. No gene is listed for this step.
Alternative to steps 5-6: 7,8-Dihydroneopterin 3'-triphosphate => 7,8-Dihydroneopterin. 7,8-Dihydroneopterin 3'-triphosphate + 3 H2O <=> 7,8-Dihydroneopterin + 3 Orthophosphate (R04620, EC 3.1.3.1). Catalysed by alkaline phosphatase: 114242923, 114242936, 114245602, 114248197, 114251940, 114252141, Alps (114252142).
7. 7,8-Dihydroneopterin => 6-(Hydroxymethyl)-7,8-dihydropterin. Reaction R03504. No gene is listed for this step.
8. 6-(Hydroxymethyl)-7,8-dihydropterin => 6-Hydroxymethyl-7,8-dihydropterin diphosphate. Reaction R03503. No gene is listed for this step.
9. From the product of step 7: 6-(Hydroxymethyl)-7,8-dihydropterin => Dihydropteroate. Reaction R03066. No gene is listed for this step.
10. From the product of step 8: 6-Hydroxymethyl-7,8-dihydropterin diphosphate => Dihydropteroate. Reaction R03067. No gene is listed for this step.
11. Dihydropteroate => Dihydrofolate. ATP + Dihydropteroate + L-Glutamate <=> ADP + Orthophosphate + Dihydrofolate (R02237, EC 6.3.2.17). Catalysed by folylpolyglutamate synthase: 114242576.
12. Dihydrofolate <=> Tetrahydrofolate. Tetrahydrofolate + NAD+ <=> Dihydrofolate + NADH + H+ (R00936, EC 1.5.1.3). Catalysed by dihydrofolate reductase: Dhfr (114241932). Alternatively: Tetrahydrofolate + NADP+ <=> Dihydrofolate + NADPH + H+ (R00939, EC 1.5.1.3). Catalysed by dihydrofolate reductase: Dhfr.

[Further reactions]
7,8-Dihydroneopterin 3'-triphosphate => 6-Carboxy-5,6,7,8-tetrahydropterin. 7,8-Dihydroneopterin 3'-triphosphate + H2O <=> 6-Carboxy-5,6,7,8-tetrahydropterin + Acetaldehyde + Triphosphate (R09959, EC 4.1.2.50). Catalysed by 6-pyruvoyltetrahydropterin/6-carboxytetrahydropterin synthase: purple.
Dihydrofolate <=> Folate. Dihydrofolate + NAD+ <=> Folate + NADH + H+ (R02235, EC 1.5.1.3). Catalysed by dihydrofolate reductase: Dhfr.
Folate => Tetrahydrofolate. Tetrahydrofolate + 2 NAD+ <=> Folate + 2 NADH + 2 H+ (R00937, EC 1.5.1.3). Catalysed by dihydrofolate reductase: Dhfr.
Tetrahydrofolate <=> THF-L-glutamate. ATP + Tetrahydrofolate + L-Glutamate <=> ADP + Orthophosphate + THF-L-glutamate (R00942, EC 6.3.2.17). Catalysed by folylpolyglutamate synthase: 114242576.
Folate => Tetrahydrofolate. Tetrahydrofolate + 2 NADP+ <=> Folate + 2 NADPH + 2 H+ (R00940, EC 1.5.1.3). Catalysed by dihydrofolate reductase: Dhfr.
Dihydrofolate <=> Folate. Dihydrofolate + NADP+ <=> Folate + NADPH + H+ (R02236, EC 1.5.1.3). Catalysed by dihydrofolate reductase: Dhfr.
6-Pyruvoyltetrahydropterin => Pyrimidodiazepine. Pyrimidodiazepine + Glutathione disulfide + H2O <=> 6-Pyruvoyltetrahydropterin + 2 Glutathione (R03984, EC 1.5.4.1). Catalysed by pyrimidodiazepine synthase: 114246189, GSTo4 (114251041), GSTo2 (114251046), GSTo1 (114251054).
6-Pyruvoyltetrahydropterin => 6-Lactoyl-5,6,7,8-tetrahydropterin. 6-Lactoyl-5,6,7,8-tetrahydropterin + NADP+ <=> 6-Pyruvoyltetrahydropterin + NADPH + H+ (R04285, EC 1.1.1.184, 1.1.1.21). Catalysed by aldehyde reductase: 114243833, 114248479; carbonyl reductase 1: 114240454, 114247724, 114248343, 114248943, 114251689.
6-Lactoyl-5,6,7,8-tetrahydropterin => Tetrahydrobiopterin. Tetrahydrobiopterin + NADP+ <=> 6-Lactoyl-5,6,7,8-tetrahydropterin + NADPH + H+ (R01813, EC 1.1.1.153). Catalysed by sepiapterin reductase: 114242383.
Tetrahydrobiopterin => 4a-Hydroxytetrahydrobiopterin. L-Phenylalanine + Tetrahydrobiopterin + Oxygen <=> L-Tyrosine + 4a-Hydroxytetrahydrobiopterin (R07211, EC 1.14.16.1). Catalysed by phenylalanine-4-hydroxylase: PAH (114240431).
4a-Hydroxytetrahydrobiopterin => Dihydrobiopterin. 4a-Hydroxytetrahydrobiopterin <=> Dihydrobiopterin + H2O (R04734, EC 4.2.1.96). Catalysed by 4a-hydroxytetrahydrobiopterin dehydratase: Pcd (114245776).
Dihydrobiopterin <=> Tetrahydrobiopterin. Dihydrobiopterin + NADH + H+ <=> Tetrahydrobiopterin + NAD+ (R01793, EC 1.5.1.34). Catalysed by dihydropteridine reductase: Dhpr (114240458).
Tetrahydrobiopterin => 4a-Hydroxytetrahydrobiopterin. L-Tyrosine + Tetrahydrobiopterin + Oxygen <=> 3,4-Dihydroxy-L-phenylalanine + 4a-Hydroxytetrahydrobiopterin (R07212, EC 1.14.16.2). Catalysed by tyrosine 3-monooxygenase: ple (114244521).
Tetrahydrobiopterin => 4a-Hydroxytetrahydrobiopterin. L-Tryptophan + Tetrahydrobiopterin + Oxygen <=> 5-Hydroxy-L-tryptophan + 4a-Hydroxytetrahydrobiopterin (R07213, EC 1.14.16.4). Catalysed by tryptophan 5-monooxygenase: Trhn (114244523).
Dihydrobiopterin <=> Tetrahydrobiopterin. Dihydrobiopterin + NADPH + H+ <=> Tetrahydrobiopterin + NADP+ (R01794, EC 1.5.1.34). Catalysed by dihydropteridine reductase: Dhpr.
7,8-Dihydrobiopterin => Tetrahydrobiopterin. Tetrahydrobiopterin + NADP+ <=> 7,8-Dihydrobiopterin + NADPH + H+ (R11765, EC 1.5.1.3). Catalysed by dihydrofolate reductase: Dhfr.
Sepiapterin => 7,8-Dihydrobiopterin. 7,8-Dihydrobiopterin + NADP+ <=> Sepiapterin + NADPH + H+ (R02975, EC 1.1.1.153, 1.1.1.184). Catalysed by sepiapterin reductase: 114242383; carbonyl reductase 1: 114240454, 114247724, 114248343, 114248943, 114251689.
6-Pyruvoyltetrahydropterin => 6-(1'-Hydroxy-2'-oxopropyl)-tetrahydropterin. 6-(1'-Hydroxy-2'-oxopropyl)-tetrahydropterin + NADP+ <=> 6-Pyruvoyltetrahydropterin + NADPH + H+ (R11763, EC 1.1.1.153). Catalysed by sepiapterin reductase: 114242383.
6-(1'-Hydroxy-2'-oxopropyl)-tetrahydropterin => Tetrahydrobiopterin. Tetrahydrobiopterin + NADP+ <=> 6-(1'-Hydroxy-2'-oxopropyl)-tetrahydropterin + NADPH + H+ (R11764, EC 1.1.1.21). Catalysed by aldehyde reductase: 114243833, 114248479.
Molybdoenzyme molybdenum cofactor => Thio-molybdenum cofactor. Molybdoenzyme molybdenum cofactor + L-Cysteine + Reduced acceptor + H+ <=> Thio-molybdenum cofactor + L-Alanine + H2O + Acceptor (R11583, EC 2.8.1.9). Catalysed by molybdenum cofactor sulfurtransferase: mal (114239841).
THF-polyglutamate <=> THF-polyglutamate. ATP + THF-polyglutamate(n) + L-Glutamate <=> ADP + Orthophosphate + THF-polyglutamate(n+1) (R04241, EC 6.3.2.17). Catalysed by folylpolyglutamate synthase: 114242576.
THF-polyglutamate => Tetrahydrofolate. THF-polyglutamate + (n-1) H2O <=> Tetrahydrofolate + (n-1) L-Glutamate (R04242, EC 3.4.19.9). Catalysed by gamma-glutamyl hydrolase: LOC114249578 (114249578).

[Modules complete in this genome]
Tetrahydrobiopterin biosynthesis, GTP => BH4 (M00842)
Molybdenum cofactor biosynthesis, GTP => molybdenum cofactor (M00880)
